# RNA processing > organelle machinery > RNA modification > C-to-U RNA editing > PPR-type RNA editing factor activities > RNA editing factor (MEF10)

Organism: Panicum hallii
Source: MapMan bin assignment (PLAZA 5.0)

Genes assigned to this bin (1):
- Pahal.5G111900

Identifier: 16.11.3.3.4.8
Parent bin: RNA processing > organelle machinery > RNA modification > C-to-U RNA editing > PPR-type RNA editing factor activities
